Organism: Brassica napus
Source: MapMan bin assignment (PLAZA 5.0)

Genes assigned to this bin (4):
A05p13210, A10p03690, C04p17200, C05p03400

MapMan bin: Phytohormone action > gibberellin > biosynthesis > ent-kaurene oxidase
Identifier: 11.6.1.3
Parent bin: Phytohormone action > gibberellin > biosynthesis
